Organism: Quercus lobata
Source: MapMan bin assignment (PLAZA 5.0)

Genes assigned to this bin (2):
- QL09p044604
- LOC115994916 (3-ketoacyl-CoA thiolase 2, peroxisomal)

MapMan bin: Secondary metabolism > phenolics > flavonoid biosynthesis > polyketide/acetate pathway > 3-ketoacyl-CoA thiolase (KAT)
Identifier: 9.2.2.1.3
Parent bin: Secondary metabolism > phenolics > flavonoid biosynthesis > polyketide/acetate pathway
